DNA damage response > homologous recombination repair (HR) > Smc5-Smc6 complex > NSE2-SMC5-SMC6 subcomplex
Ananas comosus, MapMan bin assignment (PLAZA 5.0)

Identifier: 14.3.6.1
Parent bin: DNA damage response > homologous recombination repair (HR) > Smc5-Smc6 complex
Child terms with annotated genes: DNA damage response > homologous recombination repair (HR) > Smc5-Smc6 complex > NSE2-SMC5-SMC6 subcomplex > component SMC5 (1); DNA damage response > homologous recombination repair (HR) > Smc5-Smc6 complex > NSE2-SMC5-SMC6 subcomplex > component SMC6 (1); DNA damage response > homologous recombination repair (HR) > Smc5-Smc6 complex > NSE2-SMC5-SMC6 subcomplex > SUMO-ligase component HYP2/NSE2 (1)

DNA damage response > homologous recombination repair (HR) > Smc5-Smc6 complex > NSE2-SMC5-SMC6 subcomplex > component SMC5 (1):
- LOC109728237 (structural maintenance of chromosomes protein 5)

DNA damage response > homologous recombination repair (HR) > Smc5-Smc6 complex > NSE2-SMC5-SMC6 subcomplex > component SMC6 (1):
- LOC109720474 (structural maintenance of chromosomes protein 6B-like)

DNA damage response > homologous recombination repair (HR) > Smc5-Smc6 complex > NSE2-SMC5-SMC6 subcomplex > SUMO-ligase component HYP2/NSE2 (1):
LOC109721876
